Organism: Rhizobium album. Proteins placed by automatic annotation (unreviewed entries).

Sub-pathway: sn-glycerol 3-phosphate from glycerol
Step 1 of 1: glycerol kinase (EC 2.7.1.30). Genes: glpK (DEM27_04495, A0A2U2DUD2)
  glycerol + ATP = sn-glycerol 3-phosphate + ADP + H(+) [RHEA:21644]

Pathway: glycerol degradation via glycerol kinase pathway (polyol metabolism) in Rhizobium album.
